# Starch and sucrose metabolism - Coccidioides immitis
KEGG pathway cim00500
Organism: Coccidioides immitis (Eukaryotes > Fungi > Ascomycetes > Eurotiomycetes)
The steps and any description are KEGG's general ones. This genome's genes are matched to them by orthology.
Class: Metabolism > Carbohydrate metabolism

## Glycogen biosynthesis, glucose-1P => glycogen/starch (module M00854, complete in this genome)
(1) D-Glucose 1-phosphate => UDP-glucose. UTP + D-Glucose 1-phosphate <=> Diphosphate + UDP-glucose (R00289, EC 2.7.7.9). Catalysed by UTP--glucose-1-phosphate uridylyltransferase: CIMG_04465.
(2) UDP-glucose => Amylose. UDP-glucose + Amylose <=> UDP + Amylose (R00292, EC 2.4.1.11). Catalysed by glycogen synthase: CIMG_06454; glycogenin: CIMG_03907.
(3) From the substrate of step 1: D-Glucose 1-phosphate => ADP-glucose. Reaction R00948. No gene is listed for this step.
(4) ADP-glucose => Amylose. Reaction R02421. No gene is listed for this step.
(5) Amylose <=> Starch (R02110, EC 2.4.1.18). Catalysed by 1,4-alpha-glucan branching enzyme: CIMG_06275.

## Glycogen degradation, glycogen => glucose-6P (module M00855, complete in this genome)
(1) Starch => D-Glucose 1-phosphate. Starch + Orthophosphate <=> Amylose + D-Glucose 1-phosphate (R02111, EC 2.4.1.1). Catalysed by glycogen phosphorylase: CIMG_05911; glycogen debranching enzyme: CIMG_09981.
(2) D-Glucose 1-phosphate <=> D-Glucose 6-phosphate (R08639, EC 5.4.2.2). Catalysed by phosphoglucomutase: CIMG_03640, CIMG_05512.

## Further reactions
D-Glucose => D-Glucose 6-phosphate. ATP + D-Glucose <=> ADP + D-Glucose 6-phosphate (R00299, EC 2.7.1.1). Catalysed by hexokinase: CIMG_00997, CIMG_05829, CIMG_04401.
alpha,alpha-Trehalose => D-Glucose. alpha,alpha-Trehalose + H2O <=> 2 D-Glucose (R00010, EC 3.2.1.28). Catalysed by alpha,alpha-trehalase: CIMG_01994.
D-Glucose 6-phosphate <=> D-Fructose 6-phosphate (R00771, EC 5.3.1.9). Catalysed by glucose-6-phosphate isomerase: CIMG_07844.
UDP-glucose + D-Glucose 6-phosphate => alpha,alpha'-Trehalose 6-phosphate. UDP-glucose + alpha-D-Glucose 6-phosphate <=> UDP + alpha,alpha'-Trehalose 6-phosphate (R02737, EC 2.4.1.15). Catalysed by trehalose 6-phosphate synthase: CIMG_01731; trehalose 6-phosphate synthase/phosphatase: CIMG_02047.
alpha,alpha'-Trehalose 6-phosphate => alpha,alpha-Trehalose. alpha,alpha'-Trehalose 6-phosphate + H2O <=> alpha,alpha-Trehalose + Orthophosphate (R02778, EC 3.1.3.12). Catalysed by trehalose 6-phosphate synthase/phosphatase: CIMG_02047.
Cellobiose => D-Glucose. Cellobiose + H2O <=> 2 D-Glucose (R00306, EC 3.2.1.21). Catalysed by beta-glucosidase: CIMG_03888, CIMG_10097, CIMG_01363.
Cellodextrin => Cellobiose + D-Glucose. Cellodextrin + (n-2) H2O <=> (n-2) D-Glucose + Cellobiose (R02887, EC 3.2.1.21). Catalysed by beta-glucosidase: CIMG_03888, CIMG_10097, CIMG_01363.
ADP-glucose => D-Glucose 1-phosphate. ADP-glucose + H2O <=> AMP + D-Glucose 1-phosphate (R00951, EC 3.6.1.21). Catalysed by ADP-sugar diphosphatase: CIMG_05959.
Starch => D-Glucose. Starch + H2O <=> D-Glucose + Starch (R01790, EC 3.2.1.3). Catalysed by glucoamylase: CIMG_01553.
Starch <=> Dextrin + Maltose (R02112, EC 3.2.1.1). Catalysed by alpha-amylase: CIMG_03142, CIMG_04544.
Dextrin => D-Glucose. Dextrin + H2O <=> D-Glucose + Dextrin (R01791, EC 3.2.1.3). Catalysed by glucoamylase: CIMG_01553.
Maltodextrin => Maltose. Maltodextrin + H2O <=> Maltose (R11262, EC 3.2.1.1). Catalysed by alpha-amylase: CIMG_03142, CIMG_04544.
D-Fructose => D-Fructose 6-phosphate. ATP + D-Fructose <=> ADP + D-Fructose 6-phosphate (R00760, EC 2.7.1.1). Catalysed by hexokinase: CIMG_00997, CIMG_05829, CIMG_04401.
UDP-glucose => 1,3-beta-D-Glucan. UDP-glucose + 1,3-beta-D-Glucan <=> UDP + 1,3-beta-D-Glucan (R03118, EC 2.4.1.34). Catalysed by 1,3-beta-glucan synthase: CIMG_01753.
1,3-beta-D-Glucan => D-Glucose. 1,3-beta-D-Glucan + H2O <=> D-Glucose + 1,3-beta-D-Glucan (R00308, EC 3.2.1.58). Catalysed by glucan 1,3-beta-glucosidase: CIMG_06979, CIMG_01205, CIMG_03175.
beta-D-Glucoside => D-Glucose. beta-D-Glucoside + H2O <=> D-Glucose + ROH (R03527, EC 3.2.1.21). Catalysed by beta-glucosidase: CIMG_03888, CIMG_10097, CIMG_01363.

## Other genes on the map
CIMG_07507: trehalose-phosphatase [K22337]

## Modules complete in this genome
Glycogen degradation, glycogen => glucose-6P (M00855)
Glycogen biosynthesis, glucose-1P => glycogen/starch (M00854)
